# Cucsa.005120 targets

Organism: Cucumis sativus
Source: PlantRegMap
Method: promoter scan with the factor's binding motif, no further support

Genes with the motif in their promoter (154):
Cucsa.045910, Cucsa.277250, Cucsa.184580, Cucsa.375330, Cucsa.059750, Cucsa.185170, Cucsa.127930, Cucsa.306830, Cucsa.060560, Cucsa.212650, Cucsa.184750, Cucsa.101720, Cucsa.050490, Cucsa.049090, Cucsa.047360, Cucsa.261680, Cucsa.054680, Cucsa.180060, Cucsa.105620, Cucsa.135860, Cucsa.212550, Cucsa.267260, Cucsa.162270, Cucsa.005550, Cucsa.363510,
Cucsa.355970, Cucsa.119640, Cucsa.234090, Cucsa.244220, Cucsa.308370, Cucsa.096910, Cucsa.258220, Cucsa.047830, Cucsa.098650, Cucsa.250350, Cucsa.341460, Cucsa.150150, Cucsa.103420, Cucsa.308730, Cucsa.067090, Cucsa.143900, Cucsa.016390, Cucsa.084440, Cucsa.395020, Cucsa.146880, Cucsa.250510, Cucsa.112150, Cucsa.283640, Cucsa.152810, Cucsa.237480,
Cucsa.289180, Cucsa.111160, Cucsa.126300, Cucsa.154520, Cucsa.181910, Cucsa.349920, Cucsa.149580, Cucsa.283020, Cucsa.261430, Cucsa.116220, Cucsa.339540, Cucsa.310130, Cucsa.063160, Cucsa.196900, Cucsa.334300, Cucsa.238300, Cucsa.378870, Cucsa.152940, Cucsa.265820, Cucsa.101080, Cucsa.078210, Cucsa.098550, Cucsa.240340, Cucsa.308070, Cucsa.283860,
Cucsa.320960, Cucsa.123510, Cucsa.256200, Cucsa.077950, Cucsa.058400, Cucsa.395350, Cucsa.167380, Cucsa.168280, Cucsa.395880, Cucsa.111620, Cucsa.254530, Cucsa.046180, Cucsa.356030, Cucsa.126960, Cucsa.322250, Cucsa.222620, Cucsa.158950, Cucsa.155230, Cucsa.320470, Cucsa.050560, Cucsa.299790, Cucsa.062730, Cucsa.197540, Cucsa.128580, Cucsa.217940,
Cucsa.366690, Cucsa.109280, Cucsa.357390, Cucsa.312380, Cucsa.162810, Cucsa.197170, Cucsa.257760, Cucsa.167020, Cucsa.079210, Cucsa.320490, Cucsa.207730, Cucsa.301860, Cucsa.182160, Cucsa.308870, Cucsa.258240, Cucsa.103670, Cucsa.066260, Cucsa.110030, Cucsa.077930, Cucsa.254130, Cucsa.362380, Cucsa.394370, Cucsa.051340, Cucsa.258190, Cucsa.108010,
Cucsa.257190, Cucsa.396080, Cucsa.052670, Cucsa.046410, Cucsa.259040, Cucsa.048910, Cucsa.034550, Cucsa.083310, Cucsa.337760, Cucsa.364320, Cucsa.077080, Cucsa.348960, Cucsa.025420, Cucsa.147630, Cucsa.137650, Cucsa.357430, Cucsa.385180, Cucsa.202340, Cucsa.205400, Cucsa.126860, Cucsa.090760, Cucsa.241470, Cucsa.327140, Cucsa.320100, Cucsa.350800,
Cucsa.395070, Cucsa.201420, Cucsa.119400, Cucsa.307820.1
